LOC105171227 targets
Sesamum indicum, PlantRegMap

Product: transcription factor MYB93
Method: promoter motif matches that lie in conserved elements or pass the FunTFBS conservation filter

Targets with a functional binding site (FunTFBS) (16):
LOC105169322, LOC105179613, LOC105161699, LOC105158109, LOC105173557, LOC105161074, LOC105170734, LOC105177847, LOC105157657, LOC105165431, LOC105167670, LOC105166606, LOC105175830, LOC105163446, LOC105167147, LOC105162277

Targets with a motif in a conserved element (144):
LOC105155483, LOC105155594, LOC105155658, LOC105155693, LOC105155775, LOC105156170, LOC105156330, LOC105156376, LOC105156446, LOC105156509, LOC105156720, LOC105156801, LOC105156941, LOC105157086, LOC105157166, LOC105157511, LOC105157625, LOC105157626, LOC105157759, LOC105157931, LOC105157932, LOC105158147, LOC105158156, LOC105158159, LOC105158260,
LOC105158263, LOC105158346, LOC105158349, LOC105158369, LOC105158574, LOC105158820, LOC105158938, LOC105159669, LOC105159850, LOC105160275, LOC105160400, LOC105160409, LOC105160423, LOC105160526, LOC105160592, LOC105160680, LOC105160681, LOC105160682, LOC105160750, LOC105160791, LOC105160845, LOC105160876, LOC105160981, LOC105161030, LOC105161054,
LOC105161111, LOC105161211, LOC105161303, LOC105161378, LOC105161427, LOC105161430, LOC105161674, LOC105162181, LOC105162355, LOC105162356, LOC105162382, LOC105162398, LOC105162472, LOC105162551, LOC105162700, LOC105162866, LOC105162969, LOC105163055, LOC105163207, LOC105163562, LOC105163854, LOC105164396, LOC105164464, LOC105164923, LOC105165261,
LOC105165273, LOC105165752, LOC105165983, LOC105166416, LOC105166610, LOC105166937, LOC105167043, LOC105167079, LOC105167126, LOC105167267, LOC105167311, LOC105167470, LOC105168369, LOC105168381, LOC105168442, LOC105168448, LOC105168489, LOC105169506, LOC105169783, LOC105169901, LOC105170022, LOC105171574, LOC105171752, LOC105171857, LOC105171930,
LOC105172202, LOC105172214, LOC105172714, LOC105173049, LOC105173364, LOC105173751, LOC105173773, LOC105173963, LOC105174307, LOC105174389, LOC105174658, LOC105174659, LOC105174956, LOC105174989, LOC105175354, LOC105175607, LOC105175642, LOC105175999, LOC105176057, LOC105176094, LOC105176198, LOC105176496, LOC105176839, LOC105176899, LOC105177061,
LOC105177549, LOC105178190, LOC105178302, LOC105178435, LOC105179058, LOC105179161, LOC105179166, LOC105179167, LOC105179176, LOC105179632, LOC105179731, LOC105179839, LOC105179898, LOC105180103, LOC105180170, LOC105180233, LOC105180254, TRNAG-UCC, TRNAK-CUU
